Organism: Glycine max
Source: MapMan bin assignment (PLAZA 5.0)

Genes assigned to this bin (20):
- Glyma.20G040300
- LOC100813550 (uncharacterized LOC100813550)
- LOC100816942 (auxilin-like protein 1)
- LOC100814144 (auxilin-related protein 2)
- LOC100777111 (auxilin-related protein 2)
- LOC100820002 (J domain-containing protein required for chloroplast accumulation response 1)
- LOC100820544 (uncharacterized LOC100820544)
- LOC100782939 (auxilin-like protein 1)
- LOC100804267 (uncharacterized LOC100804267)
- LOC100792918 (auxilin-related protein 1)
- LOC100800891 (auxilin-like protein 1)
- LOC100781426 (auxilin-related protein 2)
- LOC100779375 (auxilin-related protein 2)
- LOC100820241 (J domain-containing protein required for chloroplast accumulation response 1)
- LOC100795978 (auxilin-like protein 1)
- LOC100817245 (auxilin-like protein 1)
- LOC100797148 (uncharacterized LOC100797148)
- Glyma.06G207701
- LOC100801416 (uncharacterized LOC100801416)
- LOC100793418 (auxilin-related protein 2)

MapMan bin: Vesicle trafficking > post-Golgi trafficking > clathrin coated vesicle (CCV) machinery > CCV accessory factor activities > clathrin uncoating protein (AUL)
Identifier: 22.3.1.8.4
Parent bin: Vesicle trafficking > post-Golgi trafficking > clathrin coated vesicle (CCV) machinery > CCV accessory factor activities
